Organism: Aurantimonas manganoxydans SI85-9A1. Proteins placed by automatic annotation (unreviewed entries).

Sub-pathway: (S)-ureidoglycolate from allantoate (aminidohydrolase route)
Step 1 of 1: allantoicase (EC 3.5.3.4). Genes: alc (SI859A1_03020, Q1YG08)
  allantoate + H2O = (S)-ureidoglycolate + urea [RHEA:11016]

Not placed at a step:
Member: ureidoglycolate lyase (EC 4.3.2.3). Genes: allA (SI859A1_03021, Q1YG07)
  (S)-ureidoglycolate = urea + glyoxylate [RHEA:11304]

Pathway: (S)-allantoin degradation (nitrogen metabolism) in Aurantimonas manganoxydans SI85-9A1.
